Organism: Physcomitrium patens
Source: MapMan bin assignment (MapMan store resource 542)

Flavinylation factor (1):
pp3c16_25170v3.1

Factor (1):
pp3c23_5100v3.1

MapMan bin: Cellular respiration > tricarboxylic acid cycle > succinate dehydrogenase complex > assembly
Identifier: 2.3.6.2
Parent bin: Cellular respiration > tricarboxylic acid cycle > succinate dehydrogenase complex
Child terms with annotated genes: Cellular respiration > tricarboxylic acid cycle > succinate dehydrogenase complex > assembly > flavinylation factor (SDHAF2) (1); Cellular respiration > tricarboxylic acid cycle > succinate dehydrogenase complex > assembly > assembly factor (SDHAF4) (1)
